Butanoate metabolism in Clostridium ljungdahlii (strain ATCC 55383 / DSM 13528 / PETC)
Subsystem of Path2Models BMID000000141971, a genome-scale metabolic model of Clostridium ljungdahlii (strain ATCC 55383 / DSM 13528 / PETC). It holds 24 reactions and 38 genes.
The model assigns no subsystems; reactions are grouped by the KEGG pathway of their KEGG reaction, so a group may be only a fragment of its pathway. Arrows are two-way because the pipeline did not curate directions.

1. Acetyl-CoA:acetyl-CoA C-acetyltransferase, EC 2.3.1.16, 2.3.1.9
   CoA + acetoacetyl-CoA(4-) <-> 2 acetyl-CoA(4-)  (intracellular)
   Genes: CLJU_c23630
   KEGG R00238

2. Acetyl-CoA:formate C-acetyltransferase, EC 1.97.1.4, 2.3.1.54
   CoA + pyruvate <-> acetyl-CoA(4-) + formate  (intracellular)
   Genes: CLJU_c11830 or CLJU_c25980 or CLJU_c39830 or CLJU_c37600 or MetaCyc_GHMO_1183_MONOMER or MetaCyc_GHMO_2597_MONOMER or MetaCyc_GHMO_3982_MONOMER
   KEGG R00212

3. pyruvate:ferredoxin 2-oxidoreductase (CoA-acetylating), EC 1.2.7.-, 1.2.7.1
   H(+) + CO(2) + reduced ferredoxin + acetyl-CoA(4-) <-> CoA + oxidized ferredoxin + pyruvate  (intracellular)
   Genes: CLJU_c09340 or CLJU_c29340 or CLJU_c11830 or CLJU_c25980 or CLJU_c37600 or CLJU_c39830 or MetaCyc_GHMO_934_MONOMER or MetaCyc_GHMO_2933_MONOMER
   KEGG R01196

4. pyruvate:pyruvate acetaldehydetransferase (decarboxylating), EC 2.2.1.6, 4.1.3.18
   H(+) + 2 pyruvate <-> CO(2) + 2-acetyllactate  (intracellular)
   Genes: CLJU_c20420 or CLJU_c20430 or CLJU_c23420 or CLJU_c38920 or MetaCyc_GHMO_2041_MONOMER or MetaCyc_GHMO_2042_MONOMER or MetaCyc_GHMO_2341_MONOMER or MetaCyc_GHMO_3891_MONOMER
   KEGG R00006, R00226

5. 2-Acetolactate carboxy-lyase, EC 4.1.1.5
   H(+) + 2-acetyllactate <-> CO(2) + (R)-acetoin  (intracellular)
   Genes: CLJU_c08380 or MetaCyc_GHMO_838_MONOMER
   KEGG R02947, R02948

6. Glutaconyl-1-CoA carboxy-lyase, EC 1.3.8.6, 4.1.1.70
   H(+) + trans-glutaconyl-CoA <-> CO(2) + crotonoyl-CoA(4-)  (intracellular)
   KEGG R03028

7. Vinylacetyl-CoA delta3-delta2-isomerase, EC 5.3.3.3
   crotonoyl-CoA(4-) <-> vinylacetyl-CoA(4-)  (intracellular)
   KEGG R03031

8. 4-hydroxybutanoyl-CoA hydro-lyase, EC 4.2.1.120
   H2O + vinylacetyl-CoA(4-) <-> 4-hydroxybutyryl-CoA(4-)  (intracellular)
   KEGG R05337

9. acetyl-CoA: 4-hydroxybutanoate CoA transferase, EC 2.8.3.-
   acetyl-CoA(4-) + 4-hydroxybutyrate <-> 4-hydroxybutyryl-CoA(4-) + acetate  (intracellular)
   KEGG R05336

10. Butanoyl-CoA:acetate CoA-transferase, EC 2.8.3.8
   acetyl-CoA(4-) + butyrate <-> butanoyl-CoA + acetate  (intracellular)
   KEGG R01179

11. butanal:NAD+ oxidoreductase (CoA-acylating), EC 1.2.1.10, 1.2.1.57
   H(+) + NADH(2-) + butanoyl-CoA <-> butanal + CoA + NAD(+)  (intracellular)
   Genes: CLJU_c11960 or CLJU_c16510 or CLJU_c16520 or CLJU_c39730
   KEGG R01172

12. R03544, EC 1.1.1.-
   H(+) + NADH(2-) + butanal <-> butan-1-ol + NAD(+)  (intracellular)
   Genes: CLJU_c23460
   KEGG R03544

13. R03545, EC 1.1.1.-
   H(+) + butanal + NADPH <-> butan-1-ol + NADP(+)  (intracellular)
   Genes: CLJU_c23460 or MetaCyc_GHMO_1846_MONOMER
   KEGG R03545

14. (S)-3-Hydroxybutanoyl-CoA:NADP+ oxidoreductase, EC 1.1.1.157, 1.1.1.35
   H(+) + acetoacetyl-CoA(4-) + NADPH <-> (S)-3-hydroxybutanoyl-CoA(4-) + NADP(+)  (intracellular)
   Genes: CLJU_c37300
   KEGG R01976

15. (S)-3-Hydroxybutanoyl-CoA:NAD+ oxidoreductase, EC 1.1.1.157, 1.1.1.211, 1.1.1.35
   H(+) + NADH(2-) + acetoacetyl-CoA(4-) <-> (S)-3-hydroxybutanoyl-CoA(4-) + NAD(+)  (intracellular)
   Genes: CLJU_c37300
   KEGG R01975

16. 4-Hydroxybutanoate:NAD+ oxidoreductase, EC 1.1.1.61
   H(+) + NADH(2-) + 4-oxobutanoate <-> 4-hydroxybutyrate + NAD(+)  (intracellular)
   Genes: MetaCyc_GHMO_3892_MONOMER
   KEGG R01644

17. Succinate-semialdehyde:NAD+ oxidoreductase, EC 1.2.1.16, 1.2.1.24
   2 H(+) + NADH(2-) + succinate(2-) <-> 4-oxobutanoate + H2O + NAD(+)  (intracellular)
   KEGG R00713

18. 4-aminobutanoate:2-oxoglutarate aminotransferase, EC 2.6.1.19
   4-oxobutanoate + L-glutamate <-> 4-aminobutanoate + 2-oxoglutarate  (intracellular)
   Genes: CLJU_c20470 or MetaCyc_GHMO_2046_MONOMER
   KEGG R01648

19. 4-aminobutyrate transaminase (pyruvate dependent), EC 2.6.1.-, 2.6.1.96
   4-oxobutanoate + L-alanine zwitterion <-> 4-aminobutanoate + pyruvate  (intracellular)
   Genes: CLJU_c20470
   KEGG R10178

20. Succinate-semialdehyde:NADP+ oxidoreductase, EC 1.2.1.16, 1.2.1.79
   2 H(+) + succinate(2-) + NADPH <-> 4-oxobutanoate + H2O + NADP(+)  (intracellular)
   KEGG R00714

21. butanal:NADP+ oxidoreductase (CoA-acylating), EC 1.2.1.10, 1.2.1.57
   H(+) + butanoyl-CoA + NADPH <-> butanal + CoA + NADP(+)  (intracellular)
   Genes: MetaCyc_GHMO_1651_MONOMER
   KEGG R01173

22. (3R)-3-Hydroxybutanoyl-CoA hydro-lyase, EC 1.1.1.36, 4.2.1.55
   H2O + crotonoyl-CoA(4-) <-> (R)-3-hydroxybutanoyl-CoA(4-)  (intracellular)
   KEGG R03027

23. Succinate:ubiquinone oxidoreductase, EC 1.3.5.1
   succinate(2-) + Ubiquinone <-> Ubiquinol + fumarate(2-)  (intracellular)
   Genes: CLJU_c08670 or CLJU_c22800 or CLJU_c22820
   KEGG R02164

24. R03937, EC 4.2.1.-
   4 H(+) + H2O + trans-glutaconyl-CoA <-> 3 H(+) + 2-Hydroxyglutaryl-CoA  (intracellular)
   Genes: MetaCyc_GHMO_2109_MONOMER or MetaCyc_GHMO_3575_MONOMER
   KEGG R03937

Genes: CLJU_c23630, CLJU_c20470, MetaCyc_GHMO_2046_MONOMER, CLJU_c20420, CLJU_c20430, CLJU_c23420, CLJU_c38920, MetaCyc_GHMO_2041_MONOMER, MetaCyc_GHMO_2042_MONOMER, MetaCyc_GHMO_2341_MONOMER, MetaCyc_GHMO_3891_MONOMER, CLJU_c37300, CLJU_c11830, CLJU_c25980, CLJU_c39830, CLJU_c37600, MetaCyc_GHMO_1183_MONOMER, MetaCyc_GHMO_2597_MONOMER, MetaCyc_GHMO_3982_MONOMER, CLJU_c11960, CLJU_c16510, CLJU_c16520, CLJU_c39730, CLJU_c23460, MetaCyc_GHMO_1846_MONOMER, CLJU_c08380, MetaCyc_GHMO_838_MONOMER, CLJU_c09340, CLJU_c29340, MetaCyc_GHMO_934_MONOMER, MetaCyc_GHMO_2933_MONOMER, CLJU_c08670, CLJU_c22800, CLJU_c22820, MetaCyc_GHMO_3892_MONOMER, MetaCyc_GHMO_1651_MONOMER, MetaCyc_GHMO_2109_MONOMER, MetaCyc_GHMO_3575_MONOMER